Cytoskeleton in muscle cells - Salvelinus fontinalis (brook trout)
KEGG pathway sfon04820
Organism: Salvelinus fontinalis (brook trout) (Eukaryotes > Animals > Fishes > other Teleostei)
Genes are placed on KEGG's reference pathway by orthology. The organism may not use every step.
Class: Cellular Processes > Cell motility

Genes:
* 129815540: AMP deaminase 2-like isoform X1 [K01490; EC 3.5.4.6]
* 129829513: AMP deaminase 2-like isoform X1 [K01490; EC 3.5.4.6]
* 129830151: AMP deaminase 1-like isoform X1 [K01490; EC 3.5.4.6]
* 129834470: AMP deaminase 3-like [K01490; EC 3.5.4.6]
* 129852708: AMP deaminase 3-like isoform X1 [K01490; EC 3.5.4.6]
* 129860908: AMP deaminase 1-like [K01490; EC 3.5.4.6]
* 129861325: AMP deaminase 2-like isoform X1 [K01490; EC 3.5.4.6]
* 129862142: AMP deaminase 3-like isoform X1 [K01490; EC 3.5.4.6]
* 129866748: AMP deaminase 3-like [K01490; EC 3.5.4.6]
* 129813612: sodium/potassium-transporting ATPase subunit alpha-2 [K01539; EC 7.2.2.13]
* 129819464: sodium/potassium-transporting ATPase subunit alpha-3-like [K01539; EC 7.2.2.13]
* 129824459: sodium/potassium-transporting ATPase subunit alpha-2-like [K01539; EC 7.2.2.13]
* 129831253: sodium/potassium-transporting ATPase subunit alpha-3 isoform X1 [K01539; EC 7.2.2.13]
* 129837060: sodium/potassium-transporting ATPase subunit alpha-3-like isoform X1 [K01539; EC 7.2.2.13]
* 129840206: sodium/potassium-transporting ATPase subunit alpha-1 [K01539; EC 7.2.2.13]
* 129840208: sodium/potassium-transporting ATPase subunit alpha-1 isoform X1 [K01539; EC 7.2.2.13]
* 129841312: sodium/potassium-transporting ATPase subunit alpha-1-like [K01539; EC 7.2.2.13]
* 129857742: sodium/potassium-transporting ATPase subunit alpha-3-like isoform X1 [K01539; EC 7.2.2.13]
* 129859850: sodium/potassium-transporting ATPase subunit alpha-1-like [K01539; EC 7.2.2.13]
* 129859852: sodium/potassium-transporting ATPase subunit alpha-1-like [K01539; EC 7.2.2.13]
* 129819715: gamma-enolase isoform X1 [K01689; EC 4.2.1.11]
* eno1a (129829528): (RefSeq) enolase 1a, (alpha) isoform X1 [K01689; EC 4.2.1.11]
* 129831269: gamma-enolase-like [K01689; EC 4.2.1.11]
* eno3 (129835634): (RefSeq) beta-enolase [K01689; EC 4.2.1.11]
* 129837123: gamma-enolase-like [K01689; EC 4.2.1.11]
* eno1b (129844521): (RefSeq) enolase 1b, (alpha) [K01689; EC 4.2.1.11]
* 129857230: gamma-enolase-like [K01689; EC 4.2.1.11]
* 129861342: enolase-like [K01689; EC 4.2.1.11]
* 129866026: beta-enolase [K01689; EC 4.2.1.11]
* fmn2a (129836415): formin 2 [K02184]
* 129842185: formin 2 [K02184]
* 129811880: dishevelled associated activator of morphogenesis [K04512]
* daam1a (129813089): dishevelled associated activator of morphogenesis [K04512]
* 129817358: dishevelled associated activator of morphogenesis [K04512]
* daam2 (129834309): dishevelled associated activator of morphogenesis [K04512]
* 129862805: thrombospondin-2-like isoform X1 [K04659]
* 129823062: laminin, alpha 1/2 [K05637]
* lama2 (129825036): laminin, alpha 1/2 [K05637]
* lama1 (129859198): laminin, alpha 1/2 [K05637]
* 129816957: fibronectin 1 [K05717]
* 129816565: myosin light chain 1 [K05738]
* myl1 (129821054): myosin light chain 1 [K05738]
* 129857951: protein diaphanous homolog 1-like isoform X1 [K05740]
* 129828030: diaphanous 2 [K05741]
* diaph2 (129858199): diaphanous 2 [K05741]
* sptan1 (129818909): spectrin alpha, non-erythrocytic (fodrin) [K06114]
* 129863624: spectrin alpha, non-erythrocytic (fodrin) [K06114]
* 129832363: spectrin beta chain, non-erythrocytic 4-like isoform X1 [K06115]
* 129858541: spectrin beta chain, non-erythrocytic 1-like isoform X1 [K06115]
* col1a2 (129820186): collagen type I alpha [K06236]
* 129828559: collagen type I alpha [K06236]
* col1a1b (129828865): collagen type I alpha [K06236]
* col1a1a (129832892): collagen type I alpha [K06236]
* 129863615: collagen type I alpha [K06236]
* 129823709: collagen alpha-5(IV) chain-like isoform X1 [K06237]
* col4a3 (129832486): collagen alpha-5(IV) chain [K06237]
* hspg2 (129829807): basement membrane-specific heparan sulfate proteoglycan core protein [K06255]
* 129860676: basement membrane-specific heparan sulfate proteoglycan core protein [K06255]
* dag1 (129815768): dystroglycan [K06265]
* 129857202: zyxin-like [K06273]
* itga2b (129822598): integrin alpha 2B [K06476]
* 129828287: integrin alpha 3 [K06482]
* itga3b (129856832): integrin alpha 3 [K06482]
* itga11a (129854535): integrin alpha 11 [K06587]
* itga11b (129861845): integrin alpha 11 [K06587]
* 129840715: integrin beta-6-like isoform X1 [K06589]
* 129830756: integrin beta-8-like isoform X1 [K06591]
* 129845847: fibrillin 1 [K06825]
* nid2a (129812530): nidogen (entactin) [K06826]
* 129838821: nidogen (entactin) [K06826]
* 129839362: nidogen (entactin) [K06826]
* nid1a (129863353): nidogen (entactin) [K06826]
* 129813993: desmoglein-2-like protein [K07597]
* 129869557: desmoglein-2.1-like [K07597]
* 129823610: vimentin-like [K07606]
* 129859606: desmin-like [K07610]
* lmnb1 (129818979): lamin B [K07611]
* lmnl3 (129834767): lamin B [K07611]
* lmnb2 (129869408): lamin B [K07611]
* bgna (129860918): biglycan [K08118]
* bgnb (129861210): biglycan [K08118]
* 129820010: collagen alpha-1(IX) chain-like isoform X1 [K08131]
* 129845881: collagen alpha-1(IX) chain-like [K08131]
* capn3a (129813294): (RefSeq) calpain-3 [K08573; EC 3.4.22.54]
* capn3b (129817681): (RefSeq) calpain-3b [K08573; EC 3.4.22.54]
* 129842514: calpain-3-like [K08573; EC 3.4.22.54]
* 129865871: ankyrin-2-like isoform X1 [K09255]
* 129814889: cysteine and glycine-rich protein 1-like [K09377]
* csrp3 (129834968): (RefSeq) cysteine and glycine-rich protein 3 [K09377]
* 129838514: cysteine and glycine-rich protein 2 [K09377]
* 129847817: cysteine and glycine-rich protein 2 [K09377]
* 129851435: cysteine and glycine-rich protein 1-like isoform X1 [K09377]
* 129834577: myosin regulatory light chain 2 [K10351]
* 129866589: F-actin-capping protein subunit alpha-2-like [K10364]
* 129815567: F-actin-capping protein subunit beta [K10365]
* capzb (129848873): F-actin-capping protein subunit beta [K10365]
* 129842429: dystrophin [K10366]
* tnni1c (129862243): troponin I, skeletal, slow c isoform X1 [K10371]
* 129855481: troponin T, slow skeletal muscle [K10372]
* tnnt1 (129869043): troponin T, slow skeletal muscle [K10372]
* 129817430: tripartite motif-containing protein 54 [K10653]
* 129816472: E3 ubiquitin-protein ligase TRIM63-like [K10655; EC 2.3.2.27]
* trim63b (129821400): (RefSeq) E3 ubiquitin-protein ligase TRIM63 [K10655; EC 2.3.2.27]
* 129840424: E3 ubiquitin-protein ligase TRIM63-like [K10655; EC 2.3.2.27]
* 129840429: E3 ubiquitin-protein ligase TRIM63-like [K10655; EC 2.3.2.27]
* tnnc2.2 (129830063): troponin C, skeletal muscle [K12042]
* 129861262: troponin C, skeletal muscle [K12042]
* 129861263: troponin C, skeletal muscle [K12042]
* 129855070: troponin I, fast skeletal muscle-like isoform X1 [K12043]
* 129862706: troponin I, fast skeletal muscle-like [K12043]
* 129864789: troponin T, cardiac muscle isoforms-like [K12045]
* 129811624: actin, alpha cardiac muscle-like [K12314]
* 129811837: actin, alpha cardiac muscle 1 [K12314]
* 129812844: actin, alpha cardiac muscle-like [K12314]
* 129817762: actin, alpha cardiac muscle [K12314]
* 129825436: actin, alpha cardiac muscle 1-like [K12314]
* actc1a (129825503): actin, alpha cardiac muscle 1a [K12314]
* 129862046: actin, alpha cardiac muscle 1-like [K12314]
* 129863449: actin, alpha skeletal muscle 2-like [K12314]
* acte1 (129866695): beta-actin-like protein 2 [K12314]
* 129855630: myosin-binding protein C, fast-type-like isoform X1 [K12558]
* sgca (129828868): alpha-sarcoglycan [K12565]
* ttn.1 (129816554): (RefSeq) titin [K12567; EC 2.7.11.1]
* 129816555: LOW QUALITY PROTEIN: titin-like [K12567; EC 2.7.11.1]
* 129821055: titin-like [K12567; EC 2.7.11.1]
* 129834628: LOW QUALITY PROTEIN: myosin-binding protein C, cardiac-type-like [K12568]
* cmlc1 (129853984): cardiac myosin light chain-1 [K12750]
* sdc3 (129819876): syndecan 3 [K16337]
* 129830723: syndecan 3 [K16337]
* sdc4 (129814791): syndecan 4 [K16338]
* 129811632: thrombospondin-1-like [K16857]
* 129812855: thrombospondin-1-like [K16857]
* 129813705: obscurin-like isoform X1 [K17531; EC 2.7.11.1]
* obscnb (129824164): (RefSeq) obscurin isoform X1 [K17531; EC 2.7.11.1]
* 129866560: obscurin-like [K17531; EC 2.7.11.1]
* 129869345: obscurin-like [K17531; EC 2.7.11.1]
* 129859244: myosin-7-like isoform X1 [K17751]
* 129816605: nebulin-like isoform X1 [K18267]
* syne1b (129811939): nesprin-1 [K19326]
* 129813153: nesprin-1 [K19326]
* syne1a (129825277): nesprin-1 [K19326]
* lbr (129817414): (RefSeq) delta(14)-sterol reductase LBR [K19532; EC 1.3.1.70]
* 129825170: delta(14)-sterol reductase LBR-like [K19532; EC 1.3.1.70]
* 129829137: ankyrin repeat domain-containing protein 1-like [K21433]
* 129863032: ankyrin repeat domain-containing protein 1-like [K21433]
* syne3 (129812057): nesprin-3 [K21761]
* 129812823: nesprin-3 [K21761]
* mypn (129836098): myopalladin [K22028]
* 129856770: myopalladin [K22028]
* 129866875: sarcospan [K22194]
* 129819047: fibrillin-2-like isoform X1 [K23342]
* 129820974: PDZ and LIM domain protein 4-like isoform X1 [K23353]
* pdlim3b (129827567): PDZ and LIM domain protein 3b isoform X1 [K23353]
* 129868205: PDZ and LIM domain protein 4-like [K23353]
* 129817387: inverted formin-2-like isoform X1 [K23958]
* sntb2 (129867151): beta-2-syntrophin [K24064]
* 129835202: synaptopodin-2 [K24066]
* 129818177: myosin heavy chain, fast skeletal muscle-like [K24220]
* 129857706: four and a half LIM domains protein 3-like [K24414]
* nrap (129860405): nebulin-related-anchoring protein [K24421]
* 129822759: M-protein, striated muscle-like [K24495]
* myom3 (129837379): myomesin-3 isoform X1 [K24495]
* 129813737: dystrobrevin alpha [K26998]
* dtna (129824141): dystrobrevin alpha [K26998]
* sgce (129820180): epsilon-sarcoglycan [K27061]
* 129830835: epsilon-sarcoglycan [K27061]
* 129865930: zeta-sarcoglycan [K27062]
* 129819731: creatine kinase M-type-like [K27382; EC 2.7.3.2]
* 129822056: creatine kinase M-type-like [K27382; EC 2.7.3.2]
* 129832211: creatine kinase M-type-like [K27382; EC 2.7.3.2]
* zgc:172076 (129839613): zgc:172076 [K27382; EC 2.7.3.2]
* 129868075: creatine kinase M-type [K27382; EC 2.7.3.2]
* 129842699: transmembrane protein 43 [K27488]
